Chmp7
Organism: Mus musculus (translated from human by orthology)
Identifier: Q8R1T1
Protein name: Charged multivesicular body protein 7

Regulation collected from pathway and interaction resources:
1. Cdk1 (Cyclin-dependent kinase 1) inhibits Chmp7 [PhosphoSite, REACH, SIGNOR; PMID 34286694]
2. E2f4 (Transcription factor E2F4) regulates transcription of Chmp7 [HTRIdb; PMID 17531812]
3. Phosphorylation at Ser3 by Cdk1 [PhosphoSite, REACH; PMID 34286694]
4. Phosphorylation at Ser442 by Cdk1 [PhosphoSite, REACH, SIGNOR; PMID 34286694]
5. Binding partners, no direction known: Chmp4b [KEGG, Lit-BM-17; PMID 16856878]; Pafah1b3 [HPRD, SPIKE; PMID 16189514]